Glycolysis / Gluconeogenesis in Corynebacterium bovis DSM 20582 CIP 54 80
Subsystem of EMBL GEMs Corynebacterium bovis DSM 20582 CIP 54 80, a genome-scale metabolic model of Corynebacterium bovis DSM 20582 CIP 54 80. It holds 16 reactions and 20 genes.
The model file names no subsystems; reactions are grouped by the subsystem or pathway that their identifiers have in BiGG, VMH, KEGG or MetaCyc, so a group may be only a fragment of its pathway.

1. Alcohol dehydrogenase (ethanol, NADP) (ALCD2y), EC 1.1.1.1, 1.1.1.184, 1.1.1.2
   Ethanol + NADP+ <=> Acetaldehyde + H+ + NADPH  (cytosol)
   Genes: CXF46_RS07815

2. Enolase (ENO), EC 4.2.1.11
   D-Glycerate 2-phosphate <=> H2O + Phosphoenolpyruvate  (cytosol)
   Genes: eno

3. Pyruvate kinase (PYK), EC 2.7.1.40
   ADP + H+ + Phosphoenolpyruvate => ATP + Pyruvate  (cytosol)
   Genes: WP_029157690.1

4. L-lactate dehydrogenase (LDH_L), EC 1.1.1.27
   L-Lactate + NAD+ <=> H+ + NADH + Pyruvate  (cytosol)
   Genes: WP_010272542.1

5. Pyruvate dehydrogenase (PDH), EC 2.3.1.12
   CoA + NAD+ + Pyruvate => Acetyl-CoA + CO2 + NADH  (cytosol)
   Genes: WP_010269315.1 and lpdA and WP_029157862.1

6. Fructose-bisphosphate aldolase (FBA), EC 4.1.2.13
   D-Fructose 1,6-bisphosphate <=> Dihydroxyacetone phosphate + Glyceraldehyde 3-phosphate  (cytosol)
   Genes: fbaA

7. Triose-phosphate isomerase (TPI), EC 5.3.1.1
   Dihydroxyacetone phosphate <=> Glyceraldehyde 3-phosphate  (cytosol)
   Genes: tpiA

8. Glyceraldehyde-3-phosphate dehydrogenase (GAPD), EC 1.2.1.59
   Glyceraldehyde 3-phosphate + NAD+ + Phosphate <=> 3-Phospho-D-glyceroyl phosphate + H+ + NADH  (cytosol)
   Genes: gap

9. Phosphoglycerate kinase (PGK), EC 2.7.2.3
   3-Phospho-D-glycerate + ATP <=> 3-Phospho-D-glyceroyl phosphate + ADP  (cytosol)
   Genes: CXF46_RS07185

10. Fructose-bisphosphatase (FBP), EC 3.1.3.11
   D-Fructose 1,6-bisphosphate + H2O => D-Fructose 6-phosphate + Phosphate  (cytosol)
   Genes: CXF46_RS04615 or glpX

11. Glucose 6 phosphate isomerase (G6PI3), EC 5.3.1.9
   Beta D glucose 6 phosphate <=> D-Fructose 6-phosphate  (cytosol)

12. Glucose-6-phosphate isomerase (PGI), EC 5.3.1.9
   D-Glucose 6-phosphate <=> D-Fructose 6-phosphate  (cytosol)
   Genes: WP_010270729.1

13. Glycine-cleavage complex (GCCc), EC 1.8.1.4
   NAD+ + Dihydrolipolprotein => H+ + NADH + Lipoylprotein  (cytosol)

14. Hexokinase (D-glucose:ATP) (HEX1), EC 2.7.1.2
   ATP + D-Glucose => ADP + D-Glucose 6-phosphate + H+  (cytosol)
   Genes: WP_010265629.1

15. PEPCK re (PEPCK_re), EC 4.1.1.32
   GTP + Oxaloacetate => CO2 + GDP + Phosphoenolpyruvate  (cytosol)
   Genes: CXF46_RS08530

16. Phosphoglycerate mutase (PGM), EC 5.4.2.12
   D-Glycerate 2-phosphate <=> 3-Phospho-D-glycerate  (cytosol)
   Genes: WP_010265719.1 or WP_010267805.1 or CXF46_RS03785 or CXF46_RS03685